EMBL GEMs Halomonas huangheensis BJGMM B45: Fatty acid activation
Organism: Halomonas huangheensis BJGMM B45
3 reactions and 2 genes.
The model file names no subsystems; reactions are grouped by the subsystem or pathway that their identifiers have in BiGG, VMH, KEGG or MetaCyc, so a group may be only a fragment of its pathway.

1. Fatty acid  CoA ligase  hexadecanoate, EC 6.2.1.3
   ATP + CoA + Hexadecanoate (n-C16:0) → AMP + Palmitoyl-CoA (n-C16:0CoA) + Diphosphate  (cytosol)
   Genes: WP_021820538.1 or WP_031206954.1

2. Fatty acid  CoA ligase  hexadecenoate
   ATP + CoA + Hexadecenoate (n-C16:1) → AMP + Hexadecenoyl-CoA (n-C16:1CoA) + Diphosphate  (cytosol)
   Genes: WP_021820538.1 or WP_031206954.1

3. Fatty acid  CoA ligase  octadecenoate
   ATP + CoA + Octadecenoate (n-C18:1) → AMP + Octadecenoyl-CoA (n-C18:1CoA) + Diphosphate  (cytosol)
   Genes: WP_021820538.1 or WP_031206954.1

Genes: WP_021820538.1, WP_031206954.1